# Mismatch repair - Anthonomus grandis grandis (boll weevil)
KEGG pathway agrg03430
Organism: Anthonomus grandis grandis (boll weevil) (Eukaryotes > Animals > Insects > Coleoptera)
Derived from the reference map by orthology, which does not show that the pathway is active here.
Only part of this genome's gene assignments is listed here.
Class: Genetic Information Processing > Replication and repair

[Genes]
* PolD1 (126738506): DNA polymerase delta catalytic subunit [K02327; EC 2.7.7.7]
* PolD2 (126740734): DNA polymerase delta subunit 2 [K02328]
* mtSSB (126744558): single-strand DNA-binding protein [K03111]
* cal1 (126739273): DNA polymerase delta subunit 3 [K03504]
* PCNA (126744801): proliferating cell nuclear antigen [K04802]
* RpA-70 (126739563): replication factor A1 [K07466]
* Mlh1 (126743317): DNA mismatch repair protein MLH1 [K08734]
* spel1 (126738645): DNA mismatch repair protein MSH2 [K08735]
* Msh6 (126741102): DNA mismatch repair protein MSH6 [K08737]
* RPA2 (126743149): replication factor A2 [K10739]
* 126736017: replication factor A3 [K10740]
* 126748855: exonuclease 1 [K10746; EC 3.1.-.-]
* DNAlig1 (126734984): DNA ligase 1 isoform X1 [K10747; EC 6.5.1.1, 6.5.1.6, 6.5.1.7]
* Gnf1 (126743726): replication factor C subunit 1 [K10754]
* 126747901: replication factor C subunit 4 [K10755]
* RfC4 (126750672): replication factor C subunit 2 [K10755]
* RfC38 (126743756): replication factor C subunit 3 [K10756]
* RfC3 (126745383): replication factor C subunit 5 [K10756]
* Pms2 (126739775): DNA mismatch repair protein PMS2 [K10858]
